Proteasomal Pup-dependent pathway in Corynebacterium resistens DSM 45100

Class: Protein degradation. Proteins placed by automatic annotation (unreviewed entries).

Other members. Genes: pafA2 (CRES_1023, F8E262), pup (CRES_1024, F8E263)
